MapMan bin: Protein biosynthesis > ribosome biogenesis > rRNA biosynthesis > post-transcriptional rRNA modification > pseudouridylation > H/ACA small nucleolar ribonucleoprotein (snoRNP) rRNA pseudouridylation complex > pseudouridine synthase component Nap57/CBF5
Species: Coffea canephora
Database: MapMan bin assignment (PLAZA 5.0)
Identifier: 17.1.1.2.2.1.1
Parent bin: Protein biosynthesis > ribosome biogenesis > rRNA biosynthesis > post-transcriptional rRNA modification > pseudouridylation > H/ACA small nucleolar ribonucleoprotein (snoRNP) rRNA pseudouridylation complex

Genes assigned to this bin (1):
- Cc05_g03890
